Pathway: Tryptophan metabolism - Advenella mimigardefordensis
KEGG pathway amim00380
Organism: Advenella mimigardefordensis (Prokaryotes > Bacteria > Betaproteobacteria > Advenella)
Projected from a reference pathway through KEGG orthologs, so not all of it need apply to this organism.
Class: Metabolism > Amino acid metabolism

Reactions
* L-Tryptophan => L-Formylkynurenine. L-Tryptophan + Oxygen <=> L-Formylkynurenine (R00678, EC 1.13.11.11). Catalysed by tryptophan 2,3-dioxygenase: kynA (MIM_c23430).
* L-Formylkynurenine => L-Kynurenine. L-Formylkynurenine + H2O <=> Formate + L-Kynurenine (R01959, EC 3.5.1.9). Catalysed by arylformamidase: kynB (MIM_c23410).
* 3-Hydroxy-L-kynurenine => 3-Hydroxyanthranilate. 3-Hydroxy-L-kynurenine + H2O <=> 3-Hydroxyanthranilate + L-Alanine (R02668, EC 3.7.1.3). Catalysed by kynureninase: kynU (MIM_c23420).
* 3-Hydroxyanthranilate => Cinnavalininate. 2 3-Hydroxyanthranilate + 4 Oxygen <=> Cinnavalininate + 2 Superoxide + 2 Hydrogen peroxide + 2 H+ (R02670, EC 1.11.1.6). Catalysed by catalase: MIM_c04080, katE (MIM_c08380), katA (MIM_c12750).
* Indole-3-acetaldehyde => Indole-3-acetate. Indole-3-acetaldehyde + NAD+ + H2O <=> Indole-3-acetate + NADH + H+ (R02678, EC 1.2.1.3). Catalysed by aldehyde dehydrogenase (NAD+): MIM_c09940, MIM_c13970, MIM_c17630, MIM_c20500, MIM_c24840, MIM_c35570, MIM_c39740.
* (Indol-3-yl)acetamide => Indole-3-acetate. (Indol-3-yl)acetamide + H2O <=> Indole-3-acetate + Ammonia (R03096, EC 3.5.1.4). Catalysed by amidase: MIM_c34170.
* L-Formylkynurenine => Formylanthranilate. L-Formylkynurenine + H2O <=> Formylanthranilate + L-Alanine (R03936, EC 3.7.1.3). Catalysed by kynureninase: kynU.
* Formylanthranilate => Anthranilate. Formylanthranilate + H2O <=> Formate + Anthranilate (R00988, EC 3.5.1.9). Catalysed by arylformamidase: kynB.
* L-Kynurenine => Anthranilate. L-Kynurenine + H2O <=> Anthranilate + L-Alanine (R00987, EC 3.7.1.3). Catalysed by kynureninase: kynU.
* 2-Oxoadipate => Glutaryl-CoA. 2-Oxoadipate + CoA + NAD+ <=> Glutaryl-CoA + CO2 + NADH + H+ (R01933, EC 1.2.1.-). Catalysed by dihydrolipoyl dehydrogenase: MIM_c03800, odhL (MIM_c13350), lpdA (MIM_c19220); 2-oxoglutarate dehydrogenase E2 component (dihydrolipoamide succinyltransferase): sucB (MIM_c13340).
* Glutaryl-CoA => Crotonoyl-CoA. Glutaryl-CoA + Electron-transferring flavoprotein <=> Crotonoyl-CoA + Reduced electron-transferring flavoprotein + CO2 (R02488, EC 1.3.8.6). Catalysed by glutaryl-CoA dehydrogenase: MIM_c26990.
* Crotonoyl-CoA => (S)-3-Hydroxybutanoyl-CoA. (S)-3-Hydroxybutanoyl-CoA <=> Crotonoyl-CoA + H2O (R03026, EC 4.2.1.17). Catalysed by 3-hydroxyacyl-CoA dehydrogenase / enoyl-CoA hydratase / 3-hydroxybutyryl-CoA epimerase: fadJ (MIM_c23670).
* (S)-3-Hydroxybutanoyl-CoA => Acetoacetyl-CoA. (S)-3-Hydroxybutanoyl-CoA + NAD+ <=> Acetoacetyl-CoA + NADH + H+ (R01975, EC 1.1.1.35). Catalysed by 3-hydroxyacyl-CoA dehydrogenase / enoyl-CoA hydratase / 3-hydroxybutyryl-CoA epimerase: fadJ.
* Acetoacetyl-CoA => Acetyl-CoA. 2 Acetyl-CoA <=> CoA + Acetoacetyl-CoA (R00238, EC 2.3.1.16, 2.3.1.9). Catalysed by acetyl-CoA C-acetyltransferase: MIM_c01030, MIM_c03290, fadA (MIM_c12060), phaA (MIM_c21300), MIM_c22400, fadI (MIM_c23660), MIM_c25000.
* 5-Hydroxy-N-formylkynurenine => 5-Hydroxykynurenine. 5-Hydroxy-N-formylkynurenine + H2O <=> 5-Hydroxykynurenine + Formate (R04911, EC 3.5.1.9). Catalysed by arylformamidase: kynB.
* 5-Hydroxyindoleacetaldehyde => 5-Hydroxyindoleacetate. 5-Hydroxyindoleacetaldehyde + NAD+ + H2O <=> 5-Hydroxyindoleacetate + H+ + NADH (R04903, EC 1.2.1.3). Catalysed by aldehyde dehydrogenase (NAD+): MIM_c09940, MIM_c13970, MIM_c17630, MIM_c20500, MIM_c24840, MIM_c35570, MIM_c39740.
